Vitamin B12 metabolism in Paeniclostridium sordellii JGS444
Subsystem of AGORA2 Paeniclostridium sordellii JGS444, a genome-scale metabolic model of Paeniclostridium sordellii JGS444, version 2.01. It holds 23 reactions and 12 genes.
Reactions are grouped by the subsystem they have in other AGORA2 strains.

reaction | equation | compartment | EC | gene rule | PMID
ADCYRS: adenosylcobyric acid synthase (glutamine-hydrolysing) | Adenosyl cobyrinate diamide + 4 ATP + 4 L-glutamine + 4 Water => adenosyl-cobyric acid + 4 ADP + 4 L-glutamate + 4 proton + 4 hydrogenphosphate | cytoplasm | 6.3.5.10 | Paeniclostridium_sordellii_JGS444__.RAST.CDS.58 | -
ADCPS1: adenosylcobinamide-phosphate synthase | adenosyl-cobyric acid + 1-Aminopropan-2-ol + ATP => Adenosyl cobinamide + ADP + proton + hydrogenphosphate | cytoplasm | 6.3.1.10 | Paeniclostridium_sordellii_JGS444__.RAST.CDS.60 | -
ADOCBIK: Adenosyl cobinamide kinase | Adenosyl cobinamide + ATP => Adenosyl cobinamide phosphate + ADP + proton | cytoplasm | 2.7.1.156 | Paeniclostridium_sordellii_JGS444__.RAST.CDS.55 | -
ACBIPGT: Adenosyl cobinamide phosphate guanyltransferase | Adenosyl cobinamide phosphate + GTP + proton => Adenosine-GDP-cobinamide + Diphosphate | cytoplasm | 2.7.1.156 | Paeniclostridium_sordellii_JGS444__.RAST.CDS.55 | -
ADOCBLS: Adenosylcobalamin 5-phosphate synthase | Adenosine-GDP-cobinamide + N1-(alpha-D-ribosyl)-5,6-dimethylbenzimidazole => Adenosylcobalamin + GMP + proton | cytoplasm | 3.1.3.73 | Paeniclostridium_sordellii_JGS444__.RAST.CDS.56 | -
ADOCBIK2: Adenosyl cobinamide kinase (GTP) | Adenosyl cobinamide + GTP => Adenosyl cobinamide phosphate + GDP + proton | cytoplasm | 2.7.1.156 | Paeniclostridium_sordellii_JGS444__.RAST.CDS.55 | -
CBIAT: Cobinamide adenyltransferase | ATP + Cobinamide + proton <=> Adenosyl cobinamide + triphosphate(5-) | cytoplasm | 2.5.1.17 | - | -
ADCPS2: adenosylcobinamide-phosphate synthase | adenosyl-cobyric acid + D-1-Aminopropan-2-ol O-phosphate + ATP => Adenosyl cobinamide phosphate + ADP + proton + hydrogenphosphate | cytoplasm | 6.3.1.10 | Paeniclostridium_sordellii_JGS444__.RAST.CDS.60 | -
CPC8MM: precorrin-8X methylmutase | cobalt-precorrin 8 <=> Cobyrinate | cytoplasm | 5.4.1.2 | Paeniclostridium_sordellii_JGS444__.RAST.CDS.63 | -
CPPPGO2: Oxygen Independent coproporphyrinogen-III oxidase | 2 S-Adenosyl-L-methionine + Coproporphyrinogen III => 2 Carbon dioxide + 2 5-Deoxyadenosine + 2 L-methionine + Protoporphyrinogen IX | cytoplasm | 1.3.99.22 | - | -
PC17M: precorrin-3B C17-methyltransferase | S-Adenosyl-L-methionine + Precorrin 3B => S-Adenosyl-L-homocysteine + 3 proton + Precorrin 4 | cytoplasm | 2.1.1.131 | Paeniclostridium_sordellii_JGS444__.RAST.CDS.69 | -
P1CM: S adenosyl L methionine precorrin 1 C methyltransferase | S-Adenosyl-L-methionine + Precorrin 1 <=> S-Adenosyl-L-homocysteine + dihydrosirohydrochlorin | cytoplasm | - | Paeniclostridium_sordellii_JGS444__.RAST.CDS.75 | -
UPP3MT3: S adenosyl L methionine uroporphyrinogen III C methyltransferase | S-Adenosyl-L-methionine + Uroporphyrinogen III <=> S-Adenosyl-L-homocysteine + proton + Precorrin 1 | cytoplasm | - | Paeniclostridium_sordellii_JGS444__.RAST.CDS.75 | -
PC20M: precorrin-2 C20-methyltransferase | S-Adenosyl-L-methionine + dihydrosirohydrochlorin => S-Adenosyl-L-homocysteine + proton + Precorrin 3 A | cytoplasm | 2.1.1.130 | Paeniclostridium_sordellii_JGS444__.RAST.CDS.72 | -
PC11M: precorrin-4 C11-methyltransferase | S-Adenosyl-L-methionine + Precorrin 4 => S-Adenosyl-L-homocysteine + proton + Precorrin 5 | cytoplasm | 2.1.1.133 | Paeniclostridium_sordellii_JGS444__.RAST.CDS.67 | -
PC8XM: precorrin-8X methylmutase | proton + Precorrin 8 => Hydrogenobyrinate | cytoplasm | 5.4.1.2 | Paeniclostridium_sordellii_JGS444__.RAST.CDS.63 | -
RZ5PP: alpha-ribazole 5-phosphate phosphatase | N1-(5-Phospho-alpha-D-ribosyl)-5,6-dimethylbenzimidazole + Water => hydrogenphosphate + N1-(alpha-D-ribosyl)-5,6-dimethylbenzimidazole | cytoplasm | 3.1.3.- | Paeniclostridium_sordellii_JGS444__.RAST.CDS.57 | -
SHCHCC2: sirohydrochlorin cobaltochelatase, irreversible | Co2+ + sirohydrochlorin => cobalt-precorrin 2 + proton | cytoplasm | 4.99.1.3 | Paeniclostridium_sordellii_JGS444__.RAST.CDS.71 | -
CPC2MT: precorrin-2 C20-methyltransferase | S-Adenosyl-L-methionine + cobalt-precorrin 2 => S-Adenosyl-L-homocysteine + cobalt-precorrin 3 + proton | cytoplasm | 2.1.1.130 | Paeniclostridium_sordellii_JGS444__.RAST.CDS.72 | -
CPC3MT: precorrin-3B C17-methyltransferase | S-Adenosyl-L-methionine + cobalt-precorrin 3 => S-Adenosyl-L-homocysteine + cobalt-precorrin 4 | cytoplasm | 2.1.1.131 | Paeniclostridium_sordellii_JGS444__.RAST.CDS.69 | -
CPC4MT: precorrin-4 C11-methyltransferase | S-Adenosyl-L-methionine + cobalt-precorrin 4 => S-Adenosyl-L-homocysteine + cobalt-precorrin 5 + proton | cytoplasm | 2.1.1.133 | Paeniclostridium_sordellii_JGS444__.RAST.CDS.67 | -
SHCHF: sirohydrochlorin ferrochelatase | Fe2+ + sirohydrochlorin => 3 proton + Siroheme | cytoplasm | 2.1.1.107, 1.3.1.76, 4.99.1.4 | Paeniclostridium_sordellii_JGS444__.RAST.CDS.71 | -
THRPD: threonine-phosphate decarboxylase | proton + L-Threonine O-3-phosphate => D-1-Aminopropan-2-ol O-phosphate + Carbon dioxide | cytoplasm | 4.1.1.81 | Paeniclostridium_sordellii_JGS444__.RAST.CDS.61 | -